A KEGG organism pathway
Organism: Tachyglossus aculeatus (Australian echidna) (Eukaryotes > Animals > Mammals > Monotremata)
The steps and any description are KEGG's general ones. This genome's genes are matched to them by orthology.
Only part of this genome's gene assignments is listed here.

[Reactions]
Naphthalene => (1S,2R)-Naphthalene 1,2-oxide + (1R,2S)-Naphthalene 1,2-oxide. Naphthalene + NADPH + Oxygen + H+ <=> (1R,2S)-Naphthalene 1,2-oxide + NADP+ + H2O (R07000, EC 1.14.14.1, 1.14.14.-). Catalysed by cytochrome P450 family 1 subfamily A1: 119945888; cytochrome P450 family 2 subfamily E1: 119925511; cytochrome P450 family 2 subfamily B6: 119946069.
(1R,2S)-Naphthalene 1,2-oxide => (1R)-Hydroxy-(2R)-glutathionyl-1,2-dihydronaphthalene. (1R,2S)-Naphthalene 1,2-oxide + Glutathione <=> (1R)-Hydroxy-(2R)-glutathionyl-1,2-dihydronaphthalene (R07002, EC 2.5.1.18). Catalysed by prostaglandin-H2 D-isomerase / glutathione transferase: HPGDS (119935785); glutathione S-transferase kappa 1: GSTK1 (119921005); glutathione S-transferase P: GSTP1 (119943523).
(1R,2S)-Naphthalene 1,2-oxide => 1,2-Dihydronaphthalene-1,2-diol. (1R,2S)-Naphthalene 1,2-oxide + H2O <=> 1,2-Dihydronaphthalene-1,2-diol (R07013, EC 3.3.2.9). Catalysed by microsomal epoxide hydrolase: EPHX1 (119940827).
(1S,2R)-Naphthalene 1,2-oxide => (1R)-Glutathionyl-(2R)-hydroxy-1,2-dihydronaphthalene. (1S,2R)-Naphthalene 1,2-oxide + Glutathione <=> (1R)-Glutathionyl-(2R)-hydroxy-1,2-dihydronaphthalene (R07003, EC 2.5.1.18). Catalysed by prostaglandin-H2 D-isomerase / glutathione transferase: HPGDS; glutathione S-transferase kappa 1: GSTK1; glutathione S-transferase P: GSTP1.
(1S,2R)-Naphthalene 1,2-oxide => (1S)-Hydroxy-(2S)-glutathionyl-1,2-dihydronaphthalene. (1S,2R)-Naphthalene 1,2-oxide + Glutathione <=> (1S)-Hydroxy-(2S)-glutathionyl-1,2-dihydronaphthalene (R07004, EC 2.5.1.18). Catalysed by prostaglandin-H2 D-isomerase / glutathione transferase: HPGDS; glutathione S-transferase kappa 1: GSTK1; glutathione S-transferase P: GSTP1.
(1S,2R)-Naphthalene 1,2-oxide => 1,2-Dihydronaphthalene-1,2-diol. (1S,2R)-Naphthalene 1,2-oxide + H2O <=> 1,2-Dihydronaphthalene-1,2-diol (R07014, EC 3.3.2.9). Catalysed by microsomal epoxide hydrolase: EPHX1.
Naphthalene => (1S,2R)-Naphthalene 1,2-oxide + (1R,2S)-Naphthalene 1,2-oxide. Naphthalene + NADPH + Oxygen + H+ <=> (1S,2R)-Naphthalene 1,2-oxide + NADP+ + H2O (R07001, EC 1.14.14.1, 1.14.14.-). Catalysed by cytochrome P450 family 1 subfamily A1: 119945888; cytochrome P450 family 2 subfamily E1: 119925511.
1-Nitronaphthalene => 1-Nitronaphthalene-5,6-oxide + 1-Nitronaphthalene-7,8-oxide. 1-Nitronaphthalene + NADPH + Oxygen + H+ <=> 1-Nitronaphthalene-7,8-oxide + NADP+ + H2O (R07021, EC 1.14.14.1, 1.14.14.-). Catalysed by cytochrome P450 family 1 subfamily A1: 119945888; cytochrome P450 family 2 subfamily E1: 119925511.
1-Nitronaphthalene-7,8-oxide => 1-Nitro-7-hydroxy-8-glutathionyl-7,8-dihydronaphthalene. 1-Nitronaphthalene-7,8-oxide + Glutathione <=> 1-Nitro-7-hydroxy-8-glutathionyl-7,8-dihydronaphthalene (R07023, EC 2.5.1.18). Catalysed by prostaglandin-H2 D-isomerase / glutathione transferase: HPGDS; glutathione S-transferase kappa 1: GSTK1; glutathione S-transferase P: GSTP1.
1-Nitronaphthalene-7,8-oxide => 1-Nitro-7-glutathionyl-8-hydroxy-7,8-dihydronaphthalene. 1-Nitronaphthalene-7,8-oxide + Glutathione <=> 1-Nitro-7-glutathionyl-8-hydroxy-7,8-dihydronaphthalene (R07024, EC 2.5.1.18). Catalysed by prostaglandin-H2 D-isomerase / glutathione transferase: HPGDS; glutathione S-transferase kappa 1: GSTK1; glutathione S-transferase P: GSTP1.
1-Nitronaphthalene-5,6-oxide => 1-Nitro-5-hydroxy-6-glutathionyl-5,6-dihydronaphthalene. 1-Nitronaphthalene-5,6-oxide + Glutathione <=> 1-Nitro-5-hydroxy-6-glutathionyl-5,6-dihydronaphthalene (R07025, EC 2.5.1.18). Catalysed by prostaglandin-H2 D-isomerase / glutathione transferase: HPGDS; glutathione S-transferase kappa 1: GSTK1; glutathione S-transferase P: GSTP1.
1-Nitronaphthalene-5,6-oxide => 1-Nitro-5-glutathionyl-6-hydroxy-5,6-dihydronaphthalene. 1-Nitronaphthalene-5,6-oxide + Glutathione <=> 1-Nitro-5-glutathionyl-6-hydroxy-5,6-dihydronaphthalene (R07026, EC 2.5.1.18). Catalysed by prostaglandin-H2 D-isomerase / glutathione transferase: HPGDS; glutathione S-transferase kappa 1: GSTK1; glutathione S-transferase P: GSTP1.
1-Nitronaphthalene-5,6-oxide => 1-Nitro-5,6-dihydroxy-dihydronaphthalene. 1-Nitronaphthalene-5,6-oxide + H2O <=> 1-Nitro-5,6-dihydroxy-dihydronaphthalene (R07027, EC 3.3.2.9). Catalysed by microsomal epoxide hydrolase: EPHX1.
1-Nitronaphthalene => 1-Nitronaphthalene-5,6-oxide + 1-Nitronaphthalene-7,8-oxide. 1-Nitronaphthalene + NADPH + Oxygen + H+ <=> 1-Nitronaphthalene-5,6-oxide + NADP+ + H2O (R07022, EC 1.14.14.1, 1.14.14.-). Catalysed by cytochrome P450 family 1 subfamily A1: 119945888; cytochrome P450 family 2 subfamily E1: 119925511.
Bromobenzene => Bromobenzene-3,4-oxide. Bromobenzene + NADPH + Oxygen + H+ <=> Bromobenzene-3,4-oxide + NADP+ + H2O (R07066, EC 1.14.14.-). Catalysed by cytochrome P450 family 2 subfamily E1: 119925511.
Bromobenzene-3,4-oxide => 3,4-Dihydro-3-hydroxy-4-S-glutathionyl bromobenzene. Bromobenzene-3,4-oxide + Glutathione <=> 3,4-Dihydro-3-hydroxy-4-S-glutathionyl bromobenzene (R07069, EC 2.5.1.18). Catalysed by prostaglandin-H2 D-isomerase / glutathione transferase: HPGDS; glutathione S-transferase kappa 1: GSTK1; glutathione S-transferase P: GSTP1.
Bromobenzene-3,4-oxide => Bromobenzene-3,4-dihydrodiol. Bromobenzene-3,4-oxide + H2O <=> Bromobenzene-3,4-dihydrodiol (R07071, EC 3.3.2.9). Catalysed by microsomal epoxide hydrolase: EPHX1.
4-Bromophenol => 4-Bromophenol-2,3-epoxide. 4-Bromophenol + NADPH + Oxygen + H+ <=> 4-Bromophenol-2,3-epoxide + NADP+ + H2O (R07075, EC 1.14.14.-). Catalysed by cytochrome P450 family 2 subfamily E1: 119925511.
Bromobenzene => Bromobenzene-2,3-oxide. Bromobenzene + NADPH + Oxygen + H+ <=> Bromobenzene-2,3-oxide + NADP+ + H2O (R07068, EC 1.14.14.-). Catalysed by cytochrome P450 family 2 subfamily E1: 119925511.
Bromobenzene-2,3-oxide => 2,3-Dihydro-2-S-glutathionyl-3-hydroxy bromobenzene. Bromobenzene-2,3-oxide + Glutathione <=> 2,3-Dihydro-2-S-glutathionyl-3-hydroxy bromobenzene (R07070, EC 2.5.1.18). Catalysed by prostaglandin-H2 D-isomerase / glutathione transferase: HPGDS; glutathione S-transferase kappa 1: GSTK1; glutathione S-transferase P: GSTP1.
Bromobenzene-2,3-oxide => Bromobenzene-2,3-dihydrodiol. Bromobenzene-2,3-oxide + H2O <=> Bromobenzene-2,3-dihydrodiol (R07072, EC 3.3.2.9). Catalysed by microsomal epoxide hydrolase: EPHX1.
Benzo[a]pyrene => Benzo[a]pyrene-4,5-oxide + Benzo[a]pyrene-9,10-oxide + Benzo[a]pyrene-7,8-oxide. Benzo[a]pyrene + NADPH + Oxygen + H+ <=> Benzo[a]pyrene-9,10-oxide + NADP+ + H2O (R07079, EC 1.14.14.1). Catalysed by cytochrome P450 family 1 subfamily A1: 119945888; cytochrome P450 family 1 subfamily B1: 119927335.
Benzo[a]pyrene-7,8-oxide => Benzo[a]pyrene-7,8-dihydrodiol. Benzo[a]pyrene-7,8-oxide + H2O <=> Benzo[a]pyrene-7,8-dihydrodiol (R07082, EC 3.3.2.9). Catalysed by microsomal epoxide hydrolase: EPHX1.
Benzo[a]pyrene-7,8-dihydrodiol => 7,8-Dihydro-7-hydroxy-8-S-glutathionyl-benzo[a]pyrene. Benzo[a]pyrene-7,8-dihydrodiol + Glutathione <=> 7,8-Dihydro-7-hydroxy-8-S-glutathionyl-benzo[a]pyrene + H2O (R07084, EC 2.5.1.18). Catalysed by prostaglandin-H2 D-isomerase / glutathione transferase: HPGDS; glutathione S-transferase kappa 1: GSTK1; glutathione S-transferase P: GSTP1.
Benzo[a]pyrene-7,8-dihydrodiol => Benzo[a]pyrene-7,8-dihydrodiol-9,10-oxide. Benzo[a]pyrene-7,8-dihydrodiol + NADPH + Oxygen + H+ <=> Benzo[a]pyrene-7,8-dihydrodiol-9,10-oxide + NADP+ + H2O (R07085, EC 1.14.14.1). Catalysed by cytochrome P450 family 1 subfamily A1: 119945888; cytochrome P450 family 1 subfamily B1: 119927335.
9-Hydroxybenzo[a]pyrene => 9-Hydroxybenzo[a]pyrene-4,5-oxide. 9-Hydroxybenzo[a]pyrene + NADPH + Oxygen + H+ <=> 9-Hydroxybenzo[a]pyrene-4,5-oxide + NADP+ + H2O (R07087, EC 1.14.14.1). Catalysed by cytochrome P450 family 1 subfamily A1: 119945888; cytochrome P450 family 1 subfamily B1: 119927335.
Benzo[a]pyrene-4,5-oxide => 4,5-Dihydro-4-hydroxy-5-S-glutathionyl-benzo[a]pyrene. Benzo[a]pyrene-4,5-oxide + Glutathione <=> 4,5-Dihydro-4-hydroxy-5-S-glutathionyl-benzo[a]pyrene (R07083, EC 2.5.1.18). Catalysed by prostaglandin-H2 D-isomerase / glutathione transferase: HPGDS; glutathione S-transferase kappa 1: GSTK1; glutathione S-transferase P: GSTP1.
Benzo[a]pyrene => Benzo[a]pyrene-4,5-oxide + Benzo[a]pyrene-9,10-oxide + Benzo[a]pyrene-7,8-oxide. Benzo[a]pyrene + NADPH + Oxygen + H+ <=> Benzo[a]pyrene-7,8-oxide + NADP+ + H2O (R07080, EC 1.14.14.1). Catalysed by cytochrome P450 family 1 subfamily A1: 119945888; cytochrome P450 family 1 subfamily B1: 119927335.
Benzo[a]pyrene => Benzo[a]pyrene-4,5-oxide + Benzo[a]pyrene-9,10-oxide + Benzo[a]pyrene-7,8-oxide. Benzo[a]pyrene + NADPH + Oxygen + H+ <=> Benzo[a]pyrene-4,5-oxide + NADP+ + H2O (R07081, EC 1.14.14.1). Catalysed by cytochrome P450 family 1 subfamily A1: 119945888; cytochrome P450 family 1 subfamily B1: 119927335.
1,1-Dichloroethylene => 2,2-Dichloroacetaldehyde. 1,1-Dichloroethylene + NADPH + Oxygen + H+ <=> 2,2-Dichloroacetaldehyde + NADP+ + H2O (R07088, EC 1.14.14.-). Catalysed by cytochrome P450 family 2 subfamily E1: 119925511.
2,2-Dichloroacetaldehyde => S-(2,2-Dichloro-1-hydroxy)ethyl glutathione. 2,2-Dichloroacetaldehyde + Glutathione <=> S-(2,2-Dichloro-1-hydroxy)ethyl glutathione (R07091, EC 2.5.1.18). Catalysed by prostaglandin-H2 D-isomerase / glutathione transferase: HPGDS; glutathione S-transferase kappa 1: GSTK1; glutathione S-transferase P: GSTP1.
1,1-Dichloroethylene => 1,1-Dichloroethylene epoxide. 1,1-Dichloroethylene + NADPH + Oxygen + H+ <=> 1,1-Dichloroethylene epoxide + NADP+ + H2O (R07089, EC 1.14.14.-). Catalysed by cytochrome P450 family 2 subfamily E1: 119925511.
1,1-Dichloroethylene epoxide => 2-(S-Glutathionyl)acetyl chloride. 1,1-Dichloroethylene epoxide + Glutathione <=> 2-(S-Glutathionyl)acetyl chloride + Hydrochloric acid (R07092, EC 2.5.1.18). Catalysed by prostaglandin-H2 D-isomerase / glutathione transferase: HPGDS; glutathione S-transferase kappa 1: GSTK1; glutathione S-transferase P: GSTP1.
2-(S-Glutathionyl)acetyl chloride => 2-(S-Glutathionyl)acetyl glutathione. 2-(S-Glutathionyl)acetyl chloride + Glutathione <=> 2-(S-Glutathionyl)acetyl glutathione + Hydrochloric acid (R07094, EC 2.5.1.18). Catalysed by prostaglandin-H2 D-isomerase / glutathione transferase: HPGDS; glutathione S-transferase kappa 1: GSTK1; glutathione S-transferase P: GSTP1.
1,1-Dichloroethylene => Chloroacetyl chloride. 1,1-Dichloroethylene + NADPH + Oxygen + H+ <=> Chloroacetyl chloride + NADP+ + H2O (R07090, EC 1.14.14.-). Catalysed by cytochrome P450 family 2 subfamily E1: 119925511.
Chloroacetyl chloride => S-(2-Chloroacetyl)glutathione. Chloroacetyl chloride + Glutathione <=> S-(2-Chloroacetyl)glutathione + Hydrochloric acid (R07093, EC 2.5.1.18). Catalysed by prostaglandin-H2 D-isomerase / glutathione transferase: HPGDS; glutathione S-transferase kappa 1: GSTK1; glutathione S-transferase P: GSTP1.
Trichloroethene => TCE epoxide. Trichloroethene + NADPH + Oxygen + H+ <=> TCE epoxide + NADP+ + H2O (R07098, EC 1.14.14.1, 1.14.14.-). Catalysed by cytochrome P450 family 1 subfamily A1: 119945888; cytochrome P450 family 2 subfamily E1: 119925511.
Trichloroethene <=> Chloral. Trichloroethene + NADPH + Oxygen + H+ <=> Chloral + NADP+ + H2O (R07099, EC 1.14.14.1, 1.14.14.-). Catalysed by cytochrome P450 family 1 subfamily A1: 119945888; cytochrome P450 family 2 subfamily E1: 119925511.
Chloral hydrate => Trichloroacetate. Chloral hydrate + NAD+ <=> Trichloroacetate + NADH + H+ (R07104, EC 1.2.1.5). Catalysed by aldehyde dehydrogenase (NAD(P)+): ALDH3A1 (119939209), ALDH3B1 (119943588).
Chloral hydrate => Trichloroethanol. Chloral hydrate + NADH + H+ <=> Trichloroethanol + NAD+ + H2O (R07105, EC 1.1.1.1). Catalysed by S-(hydroxymethyl)glutathione dehydrogenase / alcohol dehydrogenase: 119947646.
Trichloroethanol <=> Trichloroethanol glucuronide. Trichloroethanol + UDP-glucuronate <=> Trichloroethanol glucuronide + UDP (R07106, EC 2.4.1.17). Catalysed by glucuronosyltransferase: 119930482.
Trichloroethanol => Trichloroacetate. Trichloroethanol + 2 NADPH + 2 Oxygen + 2 H+ <=> Trichloroacetate + 2 NADP+ + 3 H2O (R07107, EC 1.14.14.-). Catalysed by cytochrome P450 family 2 subfamily E1: 119925511.
Trichloroethene => S-(1,2-Dichlorovinyl)glutathione. Trichloroethene + Glutathione <=> S-(1,2-Dichlorovinyl)glutathione + Hydrochloric acid (R07100, EC 2.5.1.18). Catalysed by prostaglandin-H2 D-isomerase / glutathione transferase: HPGDS; glutathione S-transferase kappa 1: GSTK1; glutathione S-transferase P: GSTP1.
1,2-Dibromoethane => 2-Bromoacetaldehyde. 1,2-Dibromoethane + NADPH + Oxygen + H+ <=> 2-Bromoacetaldehyde + NADP+ + H2O + Hydrobromic acid (R07112, EC 1.14.14.-). Catalysed by cytochrome P450 family 2 subfamily E1: 119925511.
2-Bromoacetaldehyde => S-(Formylmethyl)glutathione. 2-Bromoacetaldehyde + Glutathione <=> S-(Formylmethyl)glutathione + Hydrobromic acid (R07116, EC 2.5.1.18). Catalysed by prostaglandin-H2 D-isomerase / glutathione transferase: HPGDS; glutathione S-transferase kappa 1: GSTK1; glutathione S-transferase P: GSTP1.
1,2-Dibromoethane => Glutathione episulfonium ion. 1,2-Dibromoethane + Glutathione + H+ <=> Glutathione episulfonium ion + 2 Hydrobromic acid (R07113, EC 2.5.1.18). Catalysed by prostaglandin-H2 D-isomerase / glutathione transferase: HPGDS; glutathione S-transferase kappa 1: GSTK1; glutathione S-transferase P: GSTP1.
Aflatoxin B1-exo-8,9-epoxide => Aflatoxin B1exo-8,9-epoxide-GSH. Aflatoxin B1-exo-8,9-epoxide + Glutathione <=> Aflatoxin B1exo-8,9-epoxide-GSH (R09409, EC 2.5.1.18). Catalysed by prostaglandin-H2 D-isomerase / glutathione transferase: HPGDS; glutathione S-transferase kappa 1: GSTK1; glutathione S-transferase P: GSTP1.
Aflatoxin B1-exo-8,9-epoxide => Aflatoxin B1 diol. Aflatoxin B1-exo-8,9-epoxide + H2O <=> Aflatoxin B1 diol (R09410, EC 3.3.2.9). Catalysed by microsomal epoxide hydrolase: EPHX1.
Aflatoxin B1 dialdehyde <=> 1,2,3,4-Tetrahydro-alpha,7-dihydroxy-beta-(hydroxymethyl)-9-methoxy-3,4-dioxocyclopenta[c][1]benzopyran-6-propanal (R09412). Catalysed by aflatoxin B1 aldehyde reductase: AKR7A2 (119928902).
1,2,3,4-Tetrahydro-alpha,7-dihydroxy-beta-(hydroxymethyl)-9-methoxy-3,4-dioxocyclopenta[c][1]benzopyran-6-propanal <=> 6-[2,3-Dihydroxy-1-(hydroxymethyl)propyl]-1,2-dihydro-7-hydroxy-9-methoxy-cyclopenta[c][1]benzopyran-3,4-dione (R09414). Catalysed by aflatoxin B1 aldehyde reductase: AKR7A2.
Aflatoxin B1 dialdehyde <=> alpha-(1,2-Dihydroxyethyl)-1,2,3,4-tetrahydro-7-hydroxy-9-methoxy-3,4-dioxocyclopenta[c][1]benzopyran-6-acetaldehyde (R09413). Catalysed by aflatoxin B1 aldehyde reductase: AKR7A2.
alpha-(1,2-Dihydroxyethyl)-1,2,3,4-tetrahydro-7-hydroxy-9-methoxy-3,4-dioxocyclopenta[c][1]benzopyran-6-acetaldehyde <=> 6-[2,3-Dihydroxy-1-(hydroxymethyl)propyl]-1,2-dihydro-7-hydroxy-9-methoxy-cyclopenta[c][1]benzopyran-3,4-dione (R09415). Catalysed by aflatoxin B1 aldehyde reductase: AKR7A2.
7,12-Dimethylbenz[a]anthracene => 1a,11b-Dihydro-4,9-dimethylbenz[a]anthra[3,4-b]oxirene. 7,12-Dimethylbenz[a]anthracene + Oxygen + NADPH + H+ <=> 1a,11b-Dihydro-4,9-dimethylbenz[a]anthra[3,4-b]oxirene + H2O + NADP+ (R09416, EC 1.14.14.1). Catalysed by cytochrome P450 family 1 subfamily B1: 119927335.
1a,11b-Dihydro-4,9-dimethylbenz[a]anthra[3,4-b]oxirene => trans-3,4-Dihydro-3,4-dihydroxy-7,12-dimethylbenz[a]anthracene. 1a,11b-Dihydro-4,9-dimethylbenz[a]anthra[3,4-b]oxirene + H2O <=> trans-3,4-Dihydro-3,4-dihydroxy-7,12-dimethylbenz[a]anthracene (R09417, EC 3.3.2.9). Catalysed by microsomal epoxide hydrolase: EPHX1.
trans-3,4-Dihydro-3,4-dihydroxy-7,12-dimethylbenz[a]anthracene => (1aalpha,2beta,3alpha,11calpha)-1a,2,3,11c-Tetrahydro-6,11-dimethylbenzo[6,7]phenanthro[3,4-b]oxirene-2,3-diol. trans-3,4-Dihydro-3,4-dihydroxy-7,12-dimethylbenz[a]anthracene + Oxygen + NADPH + H+ <=> (1aalpha,2beta,3alpha,11calpha)-1a,2,3,11c-Tetrahydro-6,11-dimethylbenzo[6,7]phenanthro[3,4-b]oxirene-2,3-diol + H2O + NADP+ (R09418, EC 1.14.14.1). Catalysed by cytochrome P450 family 1 subfamily A1: 119945888; cytochrome P450 family 1 subfamily B1: 119927335.
4-(N-Nitrosomethylamino)-1-(3-pyridyl)-1-butanone => 4-(Methylnitrosamino)-1-(3-pyridyl)-1-butanol. 4-(N-Nitrosomethylamino)-1-(3-pyridyl)-1-butanone + NADPH + H+ <=> 4-(Methylnitrosamino)-1-(3-pyridyl)-1-butanol + NADP+ (R09420, EC 1.1.1.146, 1.1.1.184). Catalysed by carbonyl reductase 1: 119945161; carbonyl reductase 2: 119923544; corticosteroid 11-beta-dehydrogenase isozyme 1: HSD11B1 (119930670), HSD11B1L (119949798).
Links 4-(Methylnitrosamino)-1-(3-pyridyl)-1-butanol and 4-(Methylnitrosamino)-1-(3-pyridyl)-1-butanol glucuronide. 4-(Methylnitrosamino)-1-(3-pyridyl)-1-butanol + UDP-glucuronate <=> 4-(Methylnitrosamino)-1-(3-pyridyl)-1-butanol glucuronide + UDP (R09426, EC 2.4.1.17). Catalysed by glucuronosyltransferase: 119930482.
Links 4-(Methylnitrosamino)-1-(3-pyridyl)-1-butanol and NNAL-N-glucuronide. 4-(Methylnitrosamino)-1-(3-pyridyl)-1-butanol + UDP-glucuronate <=> NNAL-N-glucuronide + UDP (R09427, EC 2.4.1.17). Catalysed by glucuronosyltransferase: 119930482.
4-(N-Nitrosomethylamino)-1-(3-pyridyl)-1-butanone => 4-[(Hydroxymethyl)nitrosoamino]-1-(3-pyridinyl)-1-butanone. 4-(N-Nitrosomethylamino)-1-(3-pyridyl)-1-butanone + Oxygen + NADPH + H+ <=> 4-[(Hydroxymethyl)nitrosoamino]-1-(3-pyridinyl)-1-butanone + H2O + NADP+ (R09421, EC 1.14.14.-). Catalysed by cytochrome P450 family 2 subfamily E1: 119925511.
4-(N-Nitrosomethylamino)-1-(3-pyridyl)-1-butanone => 4-Hydroxy-4-(methylnitrosoamino)-1-(3-pyridinyl)-1-butanone. 4-(N-Nitrosomethylamino)-1-(3-pyridyl)-1-butanone + Oxygen + NADPH + H+ <=> 4-Hydroxy-4-(methylnitrosoamino)-1-(3-pyridinyl)-1-butanone + H2O + NADP+ (R09423, EC 1.14.14.1). Catalysed by cytochrome P450 family 1 subfamily A1: 119945888.
7,12-Dimethylbenz[a]anthracene => 7-Hydroxymethyl-12-methylbenz[a]anthracene. 7,12-Dimethylbenz[a]anthracene + Oxygen + NADPH + H+ <=> 7-Hydroxymethyl-12-methylbenz[a]anthracene + H2O + NADP+ (R09441, EC 1.14.14.-). Catalysed by cytochrome P450 family 2 subfamily B6: 119946069.
7,12-Dimethylbenz[a]anthracene => 7,12-Dimethylbenz[a]anthracene 5,6-oxide. 7,12-Dimethylbenz[a]anthracene + Oxygen + NADPH + H+ <=> 7,12-Dimethylbenz[a]anthracene 5,6-oxide + H2O + NADP+ (R09442, EC 1.14.14.1). Catalysed by cytochrome P450 family 1 subfamily A1: 119945888; cytochrome P450 family 1 subfamily B1: 119927335.
7,12-Dimethylbenz[a]anthracene 5,6-oxide => trans-5,6-Dihydro-5,6-dihydroxy-7,12-dimethylbenz[a]anthracene. 7,12-Dimethylbenz[a]anthracene 5,6-oxide + H2O <=> trans-5,6-Dihydro-5,6-dihydroxy-7,12-dimethylbenz[a]anthracene (R09443, EC 3.3.2.9). Catalysed by microsomal epoxide hydrolase: EPHX1.

This pathway is Metabolism of xenobiotics by cytochrome P450 - Tachyglossus aculeatus (Australian echidna).
KEGG pathway tacu00980
Class: Metabolism > Xenobiotics biodegradation and metabolism
